Chlorophyll degradation in Fusarium graminearum PH-1

Class: Porphyrin-containing compound metabolism. Proteins placed by automatic annotation (unreviewed entries).

Other members. Genes: FGRAMPH1_01T14047 (I1RJB5)
